L-arginine biosynthesis in Cohnella luojiensis

Class: Amino-acid biosynthesis. Proteins placed by automatic annotation (unreviewed entries).

Sub-pathway: N(2)-acetyl-L-ornithine from L-glutamate
Step 1 of 4: amino-acid N-acetyltransferase (EC 2.3.1.1); glutamate N-acetyltransferase (EC 2.3.1.35). Genes: argJ (E2980_06595, A0A4Y8M7X1)
  L-glutamate + acetyl-CoA = N-acetyl-L-glutamate + CoA + H(+) [RHEA:24292]
  N(2)-acetyl-L-ornithine + L-glutamate = N-acetyl-L-glutamate + L-ornithine [RHEA:15349]
Step 2 of 4: acetylglutamate kinase (EC 2.7.2.8). Genes: argB (E2980_06600, A0A4Y8M2K9)
  N-acetyl-L-glutamate + ATP = N-acetyl-L-glutamyl 5-phosphate + ADP [RHEA:14629]
Step 3 of 4: N-acetyl-gamma-glutamyl-phosphate reductase (EC 1.2.1.38). Genes: argC (E2980_06590, A0A4Y8M275)
  N-acetyl-L-glutamate 5-semialdehyde + phosphate + NADP(+) = N-acetyl-L-glutamyl 5-phosphate + NADPH + H(+) [RHEA:21588]
Step 4 of 4: acetylornithine transaminase (EC 2.6.1.11). Genes: argD (E2980_06605, A0A4Y8M420)
  N(2)-acetyl-L-ornithine + 2-oxoglutarate = N-acetyl-L-glutamate 5-semialdehyde + L-glutamate [RHEA:18049]

Sub-pathway: carbamoyl phosphate from bicarbonate
Step 1 of 1: carbamoyl-phosphate synthase (glutamine-hydrolyzing) (EC 6.3.5.5). Genes: carA (E2980_01410, A0A4Y8M8Z6)
  hydrogencarbonate + L-glutamine + 2 ATP + H2O = carbamoyl phosphate + L-glutamate + 2 ADP + phosphate + 2 H(+) [RHEA:18633]
  L-glutamine + H2O = L-glutamate + NH4(+) [RHEA:15889]
Step 1 of 1: carbamoyl-phosphate synthase (glutamine-hydrolyzing) (EC 6.3.5.5); carbamoyl-phosphate synthase (ammonia) (EC 6.3.4.16). Genes: carB (E2980_01415, A0A4Y8M7H2)
  hydrogencarbonate + L-glutamine + 2 ATP + H2O = carbamoyl phosphate + L-glutamate + 2 ADP + phosphate + 2 H(+) [RHEA:18633]
  hydrogencarbonate + NH4(+) + 2 ATP = carbamoyl phosphate + 2 ADP + phosphate + 2 H(+) [RHEA:18029]

Sub-pathway: L-arginine from L-ornithine and carbamoyl phosphate
Step 2 of 3: argininosuccinate synthase (EC 6.3.4.5). Genes: argG (E2980_06615, A0A4Y8M6N2)
  L-citrulline + L-aspartate + ATP = 2-(N(omega)-L-arginino)succinate + AMP + diphosphate + H(+) [RHEA:10932]
Step 3 of 3: argininosuccinate lyase (EC 4.3.2.1). Genes: argH (E2980_06620, A0A4Y8M380)
  2-(N(omega)-L-arginino)succinate = fumarate + L-arginine [RHEA:24020]

Not placed at a step:
Other members. Genes: argR (E2980_03850, A0A4Y8M441)
